Organism: Canis lupus familiaris

Ligands in cell-cell communication lists:
- LRIG2: listed by ConnectomeDB2025; inferred from the human pair; PMID 30015847
- PDGFB (Platelet-derived growth factor subunit B): listed by ConnectomeDB2025; inferred from the human pair; PMID 11903042
- PDGFC: listed by ConnectomeDB2025; inferred from the human pair; PMID 19795151
- PDGFD: listed by ConnectomeDB2025; inferred from the human pair; PMID 14514732
- VEGFA (Vascular endothelial growth factor A): listed by ConnectomeDB2025; inferred from the human pair; PMID 29180757

Receptor: PDGFRB
Protein name: Platelet-derived growth factor receptor beta